Malonyl-CoA biosynthesis in Ornithinibacillus halophilus

Class: Lipid metabolism. Proteins placed by automatic annotation (unreviewed entries).

Sub-pathway: malonyl-CoA from acetyl-CoA
Step 1 of 1: biotin carboxylase (EC 6.3.4.14). Genes: SAMN05216225_1001445 (A0A1M5CYH5)
  N(6)-biotinyl-L-lysyl-[protein] + hydrogencarbonate + ATP = N(6)-carboxybiotinyl-L-lysyl-[protein] + ADP + phosphate + H(+) [RHEA:13501]
Step 1 of 1: acetyl-CoA carboxytransferase (EC 2.1.3.15). Genes: accD (SAMN05216225_100514, A0A1M5EGB1), accA (SAMN05216225_100513, A0A1M5EGV8)
  N(6)-carboxybiotinyl-L-lysyl-[protein] + acetyl-CoA = N(6)-biotinyl-L-lysyl-[protein] + malonyl-CoA [RHEA:54728]
